Organism: Spirodela polyrhiza
Source: MapMan bin assignment (MapMan store resource 545)

Genes assigned to this bin (3):
- spipo15g0044000
- spipo23g0020000
- spipo2g0025300

MapMan bin: Protein biosynthesis > ribosome biogenesis > large ribosomal subunit (LSU) > LSU proteome > component eL36
Identifier: 17.1.2.1.38
Parent bin: Protein biosynthesis > ribosome biogenesis > large ribosomal subunit (LSU) > LSU proteome
